Pathway: Integrated stress response (ISR) signaling pathway - Paracoccus mutanolyticus
KEGG pathway pmut04156
Organism: Paracoccus mutanolyticus (Prokaryotes > Bacteria > Alphaproteobacteria > Paracoccus)
Derived from the reference map by orthology, which does not show that the pathway is active here.
Only part of this genome's gene assignments is listed here.
Class: Cellular Processes > Cell growth and death

## Genes
- groL (DPM13_00255): chaperonin GroEL [K04077; EC 5.6.1.7]
- DPM13_01965: gamma-glutamylcyclotransferase [K07232; EC 4.3.2.7]
- DPM13_06650: gamma-glutamylcyclotransferase [K07232; EC 4.3.2.7]
